# Protein modification > phosphorylation > protein tyrosine phosphatase (PTP) superfamily

Organism: Durio zibethinus
Source: MapMan bin assignment (PLAZA 5.0)

Protein modification > phosphorylation > protein tyrosine phosphatase (PTP) superfamily > classical PTP phosphatase (1):
- Duzib116G0407

Protein modification > phosphorylation > protein tyrosine phosphatase (PTP) superfamily > PTP phosphatase (LMW) (2):
Duzib168G0232, Duzib170G0763

Protein modification > phosphorylation > protein tyrosine phosphatase (PTP) superfamily > PTP phosphatase (SSU72) (1):
Duzib128G1895

Protein modification > phosphorylation > protein tyrosine phosphatase (PTP) superfamily > atypical PTP phosphatase (PFA-DSP) (7):
- Duzib106G1471
- Duzib128G1540
- Duzib133G1472
- Duzib138G1065
- Duzib177G0655
- Duzib211G0128
- Duzib235G0405

Identifier: 18.4.24
Parent bin: Protein modification > phosphorylation
Child terms with annotated genes: Protein modification > phosphorylation > protein tyrosine phosphatase (PTP) superfamily > classical PTP phosphatase (1); Protein modification > phosphorylation > protein tyrosine phosphatase (PTP) superfamily > PTP phosphatase (LMW) (2); Protein modification > phosphorylation > protein tyrosine phosphatase (PTP) superfamily > PTP phosphatase (SSU72) (1); Protein modification > phosphorylation > protein tyrosine phosphatase (PTP) superfamily > atypical PTP phosphatase (PFA-DSP) (7)
